Fructose and mannose metabolism in unclassified Ruminococcaceae (metagenomic species pangenome msp_1267)
Subsystem of Gut microbiome atlas model msp_1267, a genome-scale metabolic model of unclassified Ruminococcaceae (metagenomic species pangenome msp_1267). It holds 9 reactions.
The model file names no subsystems; reactions are grouped by the subsystem or pathway that their identifiers have in BiGG, VMH, KEGG or MetaCyc, so a group may be only a fragment of its pathway.

- NAD + Sorbitol <=> NADH + H+ + D-Fructose in the cytosol. D-Glucitol:NAD+ 2-oxidoreductase (EC 1.1.1.14, 1.1.1.15), no gene assigned.
- H+ + D-Fructose + Protein N-pros-phosphohistidine => D-fructose-1-phosphate + Protein histidine in the cytosol. Protein-N(pai)-phosphohistidine:sugar N(pai)-phosphotransferase (EC 2.7.1.69), no gene assigned.
- ATP + D-fructose-1-phosphate => ADP + D-fructose-1,6-bisphosphate in the cytosol. ATP:D-fructose-1-phosphate 6-phosphotransferase (EC 2.7.1.56), no gene assigned.
- D-fructose-1-phosphate => Glycerone-phosphate + D-Glyceraldehyde in the cytosol. D-Fructose 1-phosphate D-glyceraldehyde-3-phosphate-lyase (EC 4.1.2.13), no gene assigned.
- L-Fuculose1-phosphate <=> Glycerone-phosphate + L-Lactaldehyde in the cytosol. L-Fuculose-1-phosphate lactaldehyde-lyase (EC 4.1.2.17), no gene assigned.
- ATP + L-Rhamnulose <=> ADP + L-Rhamnulose 1-phosphate in the cytosol. ATP:L-rhamnulose 1-phosphotransferase (EC 2.7.1.5), no gene assigned.
- L-Fucose <=> L-Fuculose in the cytosol. L-Fucose ketol-isomerase (EC 5.3.1.25), no gene assigned.
- ATP + L-Fuculose => ADP + L-Fuculose1-phosphate in the cytosol. ATP:L-fuculose 1-phosphotransferase (EC 2.7.1.51), no gene assigned.
- H+ + D-Mannitol + Protein N-pros-phosphohistidine => D-mannitol-1-phosphate + Protein histidine in the cytosol. Protein-N(pai)-phosphohistidine:sugar N(pai)-phosphotransferase (EC 2.7.1.69), no gene assigned.